phloridzin biosynthesis

Organism: Cicer arietinum ICC4958
Source: Carietinum_icc4958Cyc enzyme list, placed on PMN pathways by enzyme name (computationally predicted pathway/genome database)

Identifier: PWY-6515
Pathway class: Flavonoid Biosynthesis
Expected taxonomic range: Viridiplantae
Expected taxonomic range: Viridiplantae
References: PMID 20356611, 20410591

Summary (from the reference record of this pathway):
phlorizin is a phenylproponoid derivative also known as phloretin 2-beta glucoside, it is a dihydrochalcone and the structure closely resembles the precursors chalcones [PMID 20356611]. phlorizin was first discovered in 1835 as a bitter tasting compound in barks of apple trees. Its distribution in the plant kingdom seems more widely present in the Malus species. Tissue distribution of the compound differs considerably; in Malus pumila and Lithocarpus polystachyus it mainly exists in fruits, in Malus hupehensis it is found in the stem and root barks, young leaves and fruits. The root bark contained more of it than the stem bark [PMID 20410591]. In Malus domestica, 90% of the soluble phenolics in the leaves is that of the dihydrochalcone phlorizin. This compound has been used for medicinal properties for a long time, modern medicine uses it in the control of blood sugar levels, protective agent to the heart from scavenging oxygen free radicals and antioxidant injuries. Studies have also shown that phlorizin has estrogenic and antiestrogenic activities [PMID 20410591]. Dihydrochalcones are related to flavonoids but very less is known about their biosynthetic route, some enzymes have been cloned and it seems to depend on the presence of a dehydrogenase that can convert the substrate p-dihydrocoumaroyl-CoA from 4-coumaroyl-CoA. No phlorizin biosynthesis occurs in Pyrus communis which is a closely related species of apples. This is due to the absence of the enzyme capable of catalyzing the first step of the biosynthesis namely the formation of p-dihydrocoumaroyl-CoA from 4-coumaroyl-CoA.

Reaction steps:
1. (E)-4-coumaroyl-CoA + NADPH + H+ => dihydro-4-coumaroyl-CoA + NADP+ (EC 1.3.1.117; RXN-11467)
   no enzyme is linked to this step in the database
2. dihydro-4-coumaroyl-CoA + 3 malonyl-CoA + 3 H+ => phloretin + 4 coenzyme A + 3 CO2 (EC 2.3.1.74; RXN-11468)
   no enzyme is linked to this step in the database
3. UDP-α-D-glucose + phloretin => phlorizin + UDP (EC 2.4.1.357; RXN-11465)
   enzyme: phloretin UDP-glycosyltransferase, encoded by Ca_12071, Ca_12072

Genes (2): Ca_12071, Ca_12072
